Pentose and glucuronate interconversions - Microbulbifer hydrolyticus
KEGG pathway mhyd00040
Organism: Microbulbifer hydrolyticus (Prokaryotes > Bacteria > other Gammaproteobacteria > Microbulbifer)
The steps and any description are KEGG's general ones. This genome's genes are matched to them by orthology.
Class: Metabolism > Carbohydrate metabolism

Glucuronate degradation, glucuronate => pyruvate + glyceraldehyde-3P (module M00061, complete in this genome)
1) D-Glucuronate <=> D-Fructuronate (R01482, EC 5.3.1.12). Catalysed by glucuronate isomerase: uxaC (GTQ55_16380).
2) D-Fructuronate <=> D-Mannonate. D-Mannonate + NAD+ <=> D-Fructuronate + NADH + H+ (R02454, EC 1.1.1.57). Catalysed by fructuronate reductase: GTQ55_16330, GTQ55_16385.
3) D-Mannonate <=> 2-Dehydro-3-deoxy-D-gluconate. D-Mannonate <=> 2-Dehydro-3-deoxy-D-gluconate + H2O (R05606, EC 4.2.1.8). Catalysed by mannonate dehydratase: uxuA (GTQ55_16335); mannonate dehydratase: GTQ55_15245.
4) 2-Dehydro-3-deoxy-D-gluconate <=> 2-Dehydro-3-deoxy-6-phospho-D-gluconate. ATP + 2-Dehydro-3-deoxy-D-gluconate <=> ADP + 2-Dehydro-3-deoxy-6-phospho-D-gluconate (R01541, EC 2.7.1.45). Catalysed by 2-dehydro-3-deoxygluconokinase: GTQ55_16320.
5) 2-Dehydro-3-deoxy-6-phospho-D-gluconate <=> Pyruvate + D-Glyceraldehyde 3-phosphate. 2-Dehydro-3-deoxy-6-phospho-D-gluconate <=> D-Glyceraldehyde 3-phosphate + Pyruvate (R05605, EC 4.1.2.14). Catalysed by 2-dehydro-3-deoxyphosphogluconate aldolase / (4S)-4-hydroxy-2-oxoglutarate aldolase: eda (GTQ55_04910).

Further reactions
UDP-glucose <=> UDP-glucuronate. UDP-glucose + H2O + 2 NAD+ <=> UDP-glucuronate + 2 NADH + 2 H+ (R00286, EC 1.1.1.22). Catalysed by UDPglucose 6-dehydrogenase: GTQ55_03095, GTQ55_13840.
D-Xylulose <=> D-Xylulose 5-phosphate. ATP + D-Xylulose <=> ADP + D-Xylulose 5-phosphate (R01639, EC 2.7.1.17). Catalysed by xylulokinase: xylB (GTQ55_16245).
Pectin => Pectate. Pectin + n H2O <=> n Methanol + Pectate (R02362, EC 3.1.1.11). Catalysed by pectinesterase: GTQ55_11255.
D-Glucose 1-phosphate => UDP-glucose. UTP + D-Glucose 1-phosphate <=> Diphosphate + UDP-glucose (R00289, EC 2.7.7.9). Catalysed by UTP--glucose-1-phosphate uridylyltransferase: galU (GTQ55_13890), galU (GTQ55_14550).
D-Galacturonate <=> D-Tagaturonate (R01983, EC 5.3.1.12). Catalysed by glucuronate isomerase: uxaC.
D-Xylose => D-Xylonolactone. D-Xylose + NAD+ <=> D-Xylonolactone + NADH + H+ (R01429, EC 1.1.1.175). Catalysed by D-xylose 1-dehydrogenase: GTQ55_03390.
2,5-Dioxopentanoate => 2-Oxoglutarate. 2,5-Dioxopentanoate + NADP+ + H2O <=> 2-Oxoglutarate + NADPH + H+ (R00264, EC 1.2.1.26). Catalysed by 2,5-dioxopentanoate dehydrogenase: GTQ55_03395.
D-Xylose <=> D-Xylulose (R01432, EC 5.3.1.5). Catalysed by xylose isomerase: xylA (GTQ55_16250).
Pectate => 4-(4-Deoxy-alpha-D-gluc-4-enuronosyl)-D-galacturonate. Pectate <=> 4-(4-Deoxy-alpha-D-gluc-4-enuronosyl)-D-galacturonate + Pectate (R02361, EC 4.2.2.2). Catalysed by pectate lyase: GTQ55_16290, GTQ55_16295, GTQ55_16300.
5-Dehydro-4-deoxy-D-glucuronate <=> (4S)-4,6-Dihydroxy-2,5-dioxohexanoate (R04383, EC 5.3.1.17). Catalysed by 4-deoxy-L-threo-5-hexosulose-uronate ketol-isomerase: kduI (GTQ55_16340), kduI (GTQ55_16395).
2-Dehydro-3-deoxy-D-gluconate <=> (4S)-4,6-Dihydroxy-2,5-dioxohexanoate. 2-Dehydro-3-deoxy-D-gluconate + NAD+ <=> (4S)-4,6-Dihydroxy-2,5-dioxohexanoate + NADH + H+ (R01542, EC 1.1.1.127). Catalysed by 2-dehydro-3-deoxy-D-gluconate 5-dehydrogenase: GTQ55_16355.
D-Ribulose 5-phosphate <=> D-Xylulose 5-phosphate (R01529, EC 5.1.3.1). Catalysed by ribulose-phosphate 3-epimerase: GTQ55_16065.

Compounds on the reference map, across all species
Pyruvate; 2-Oxoglutarate; UDP-glucose; D-Glucose 1-phosphate; Glycerone phosphate; Glycerol; UDP-glucuronate; D-Xylose; D-Glucuronate; D-Ribulose 5-phosphate; 2-Dehydro-3-deoxy-D-gluconate; D-Arabinose; D-Xylulose 5-phosphate; L-Arabinose; Glycolaldehyde; D-Ribulose; D-Xylulose; L-Xylulose; D-Galacturonate; Xylitol; 2,5-Dioxopentanoate; Pectate; Ribitol; D-Lyxose; D-Xylonate; L-Ribulose; D-Mannonate; L-Arabitol; D-Tagaturonate; 3-Dehydro-L-gulonate; Pectin; CDP-ribitol; L-Gulonate; D-Altronate; D-Fructuronate; D-Ribitol 5-phosphate; L-Ribulose 5-phosphate; L-Lyxose; D-Arabitol; D-Xylonolactone; Digalacturonate; L-Glyceraldehyde; D-Xylono-1,4-lactone; beta-D-Glucuronoside; L-Xylulose 5-phosphate; 2-Dehydro-3-deoxy-D-xylonate; 5-Dehydro-4-deoxy-D-glucuronate; (4S)-4,6-Dihydroxy-2,5-dioxohexanoate; (4R,5S)-4,5,6-Trihydroxy-2,3-dioxohexanoate; D-Glucuronate 1-phosphate; L-Xylonate; L-Lyxonate; 4-(4-Deoxy-alpha-D-gluc-4-enuronosyl)-D-galacturonate; L-Xylulose 1-phosphate; 3-Dehydro-L-gulonate 6-phosphate; L-Galactonate; 2-Dehydro-3-deoxy-L-galactonate; 3,6-Anhydro-alpha-L-galactopyranose; 3,6-Anhydro-L-galactonate; D-Ribulose 1-phosphate; 4-Deoxy-L-threo-hex-4-enopyranuronate

Modules complete in this genome
Glucuronate degradation, glucuronate => pyruvate + glyceraldehyde-3P (M00061)

Related pathways
Glycolysis / Gluconeogenesis; Citrate cycle (TCA cycle); Pentose phosphate pathway; Galactose metabolism; Ascorbate and aldarate metabolism; Amino sugar and nucleotide sugar metabolism; Glycerolipid metabolism; Inositol phosphate metabolism; Riboflavin metabolism
